Polypeptide chain elongation in Kluyvera genomosp. 3

Class: Protein biosynthesis. Proteins placed by automatic annotation (unreviewed entries).

Other members. Genes: efp (GY169_21475, A0A248KL90)
